Pathway: Glycerophospholipid metabolism - Roseomonas gilardii
KEGG pathway rgi00564
Organism: Roseomonas gilardii (Prokaryotes > Bacteria > Alphaproteobacteria > Roseomonas)
Derived from the reference map by orthology, which does not show that the pathway is active here.
Class: Metabolism > Lipid metabolism

Phosphatidylcholine (PC) biosynthesis, PE => PC (module M00091, complete in this genome)
(1) Phosphatidylethanolamine => Phosphatidyl-N-methylethanolamine. S-Adenosyl-L-methionine + Phosphatidylethanolamine <=> S-Adenosyl-L-homocysteine + Phosphatidyl-N-methylethanolamine (R02056, EC 2.1.1.17). Catalysed by phosphatidylethanolamine/phosphatidyl-N-methylethanolamine N-methyltransferase: RGI145_03660, RGI145_20190.
(2) Phosphatidyl-N-methylethanolamine => Phosphatidyl-N-dimethylethanolamine. S-Adenosyl-L-methionine + Phosphatidyl-N-methylethanolamine <=> S-Adenosyl-L-homocysteine + Phosphatidyl-N-dimethylethanolamine (R03424, EC 2.1.1.71). Catalysed by phosphatidylethanolamine/phosphatidyl-N-methylethanolamine N-methyltransferase: RGI145_03660, RGI145_20190.
(3) Phosphatidyl-N-dimethylethanolamine => Phosphatidylcholine. S-Adenosyl-L-methionine + Phosphatidyl-N-dimethylethanolamine <=> S-Adenosyl-L-homocysteine + Phosphatidylcholine (R01320, EC 2.1.1.71). Catalysed by phosphatidylethanolamine/phosphatidyl-N-methylethanolamine N-methyltransferase: RGI145_03660, RGI145_20190.

Phosphatidylethanolamine (PE) biosynthesis, PA => PS => PE (module M00093, complete in this genome)
(1) Phosphatidate => CDP-diacylglycerol. CTP + Phosphatidate <=> Diphosphate + CDP-diacylglycerol (R01799, EC 2.7.7.41). Catalysed by phosphatidate cytidylyltransferase: RGI145_10295.
(2) CDP-diacylglycerol => Phosphatidylserine. CDP-diacylglycerol + L-Serine <=> CMP + Phosphatidylserine (R01800, EC 2.7.8.8). Catalysed by CDP-diacylglycerol---serine O-phosphatidyltransferase: RGI145_04465.
(3) Phosphatidylserine => Phosphatidylethanolamine. Phosphatidylserine <=> Phosphatidylethanolamine + CO2 (R02055, EC 4.1.1.65). Catalysed by phosphatidylserine decarboxylase: RGI145_04460.

Further reactions
* Phosphatidylcholine => Phosphatidate. Phosphatidylcholine + H2O <=> Phosphatidate + Choline (R01310, EC 3.1.4.4). Catalysed by phospholipase D1/2: RGI145_03110.
* sn-Glycero-3-phosphocholine => sn-Glycerol 3-phosphate + Choline. sn-Glycero-3-phosphocholine + H2O <=> Choline + sn-Glycerol 3-phosphate (R01030, EC 3.1.4.46). Catalysed by glycerophosphoryl diester phosphodiesterase: RGI145_09265, RGI145_16150.
* sn-Glycerol 3-phosphate <=> Glycerone phosphate. sn-Glycerol 3-phosphate + NAD+ <=> Glycerone phosphate + NADH + H+ (R00842, EC 1.1.1.94). Catalysed by glycerol-3-phosphate dehydrogenase (NAD(P)+): RGI145_05965.
* 1-Acyl-sn-glycerol 3-phosphate => Phosphatidate. Phosphatidate + CoA <=> 1-Acyl-sn-glycerol 3-phosphate + Acyl-CoA (R02241, EC 2.3.1.51). Catalysed by 1-acyl-sn-glycerol-3-phosphate acyltransferase: RGI145_15170.
* sn-Glycerol 3-phosphate <=> Glycerone phosphate. sn-Glycerol 3-phosphate + NADP+ <=> Glycerone phosphate + NADPH + H+ (R00844, EC 1.1.1.94). Catalysed by glycerol-3-phosphate dehydrogenase (NAD(P)+): RGI145_05965.
* sn-Glycerol 3-phosphate <=> Glycerone phosphate. sn-Glycerol 3-phosphate + FAD <=> Glycerone phosphate + FADH2 (R00848, EC 1.1.5.3). Catalysed by glycerol-3-phosphate dehydrogenase: RGI145_17285.
* sn-Glycerol 3-phosphate => 1-Acyl-sn-glycerol 3-phosphate. Acyl phosphate + sn-Glycerol 3-phosphate <=> 1-Acyl-sn-glycerol 3-phosphate + Orthophosphate (R12241, EC 2.3.1.275). Catalysed by acyl phosphate:glycerol-3-phosphate acyltransferase: RGI145_07815.
* Phosphatidylethanolamine => Phosphatidate. Phosphatidylethanolamine + H2O <=> Ethanolamine + Phosphatidate (R02051, EC 3.1.4.4). Catalysed by phospholipase D1/2: RGI145_03110.
* Ethanolamine <=> Acetaldehyde. Ethanolamine <=> Acetaldehyde + Ammonia (R00749, EC 4.3.1.7). Catalysed by ethanolamine ammonia-lyase large subunit: RGI145_16290; ethanolamine ammonia-lyase small subunit: RGI145_16295.
* sn-Glycero-3-phosphoethanolamine => Ethanolamine + sn-Glycerol 3-phosphate. sn-Glycero-3-phosphoethanolamine + H2O <=> Ethanolamine + sn-Glycerol 3-phosphate (R01470, EC 3.1.4.46). Catalysed by glycerophosphoryl diester phosphodiesterase: RGI145_09265, RGI145_16150.
* CDP-diacylglycerol => Phosphatidylglycerophosphate. CDP-diacylglycerol + sn-Glycerol 3-phosphate <=> CMP + Phosphatidylglycerophosphate (R01801, EC 2.7.8.5). Catalysed by CDP-diacylglycerol---glycerol-3-phosphate 3-phosphatidyltransferase: RGI145_14055.
* Phosphatidylglycerophosphate => Phosphatidylglycerol. Phosphatidylglycerophosphate + H2O <=> Phosphatidylglycerol + Orthophosphate (R02029, EC 3.1.3.27). Catalysed by phosphatidylglycerophosphatase A: RGI145_08935.
* Phosphatidylglycerol => Cardiolipin. Phosphatidylglycerol + Phosphatidylethanolamine <=> Cardiolipin + Ethanolamine (R11062, EC 2.7.8.-). Catalysed by cardiolipin synthase C: RGI145_03090.

Modules complete in this genome
* Phosphatidylcholine (PC) biosynthesis, PE => PC (M00091)
* Phosphatidylethanolamine (PE) biosynthesis, PA => PS => PE (M00093)
